Phosphatidylethanolamine biosynthesis in Mycobacterium ahvazicum

Class: Phospholipid metabolism. Proteins placed by automatic annotation (unreviewed entries).

Sub-pathway: phosphatidylethanolamine from CDP-diacylglycerol
Step 2 of 2: phosphatidylserine decarboxylase (EC 4.1.1.65). Genes: psd (MAAFP003_643, A0A2K4Y5B0)
  a 1,2-diacyl-sn-glycero-3-phospho-L-serine + H(+) = a 1,2-diacyl-sn-glycero-3-phosphoethanolamine + CO2 [RHEA:20828]
